EMBL GEMs Arthrobacter subterraneus NP 1H: Nucleotide Metabolism
Organism: Arthrobacter subterraneus NP 1H
3 reactions and 4 genes.
The model file names no subsystems; reactions are grouped by the subsystem or pathway that their identifiers have in BiGG, VMH, KEGG or MetaCyc, so a group may be only a fragment of its pathway.

- AMP + Inorganic triphosphate ⇌ ADP + Diphosphate in the cytosol. Adenylate kinase (Inorganic triphosphate) (EC 2.7.4.3), encoded by WP_026545644.1 or WP_090584549.1.
- ATP + Ammonium + UTP → ADP + CTP + 2 H+ + Phosphate in the cytosol. CTP synthase  NH3 (EC 6.3.4.2), encoded by WP_026545836.1.
- H+ + H2O + 5-Methylcytosine ⇌ Ammonium + Thymine in the cytosol. 5-Methylcytosine aminohydrolase (EC 3.5.4.1), encoded by WP_090587073.1.

Genes: WP_026545644.1, WP_090584549.1, WP_026545836.1, WP_090587073.1